Pantothenate and CoA biosynthesis in Adlercreutzia hattorii
Subsystem of 2707299.3 (emmamglass/ProbioticsAndWomensHealth), a genome-scale metabolic model of Adlercreutzia hattorii. It holds 14 reactions and 14 genes.
The model file names no subsystems; reactions are grouped by the subsystem or pathway that their identifiers have in BiGG, VMH, KEGG or MetaCyc, so a group may be only a fragment of its pathway.
Gene identifiers with a prefix, such as aeq:AEQU_1130, appear to be sequence matches in KEGG and can belong to other species.

reaction | equation | compartment | EC | gene rule | PMID
rxn33164_c: Acetolactate Synthase | 2 Pyruvate + H+ -> ALCTT + CO2 | cytosol | 2.2.1.6 | aeq:AEQU_1130 or aeq:AEQU_1129 | -
rxn33637_c: 2,3-Dihydroxy-3-Methylbutanoate:Nadp+ Oxidoreductase (Isomerizing) | NADPH + H+ + ALCTT <-> NADP + 2,3-Dihydroxy-isovalerate | cytosol | 1.1.1.86 | aeq:AEQU_1128 | -
rxn32553_c: 2,3-Dihydroxy-3-methylbutanoate hydro-lyase | 2,3-Dihydroxy-isovalerate -> H2O + 3-Methyl-2-oxobutanoate | cytosol | 4.2.1.9 | aeq:AEQU_1131 | -
rxn30578_c: 3-CH3-2-OXOBUTANOATE-OH-CH3-XFER-RXN | H2O + 3-Methyl-2-oxobutanoate + 5-10-Methylenetetrahydrofolate <-> Tetrahydrofolate + 2-Dehydropantoate | cytosol | 2.1.2.11 | aeq:AEQU_0808 | -
rxn37906_c: (R)-Pantoate:NADP+ 2-oxidoreductase | NADP + Pantoate <-> 2-Dehydropantoate + NADPH + H+ | cytosol | 1.1.1.169 | aeq:AEQU_0811 | -
rxn06023_c: CoA:apo-[acyl-carrier-protein] pantetheinephosphotransferase | apo-ACP + CoA <-> Adenosine 3-5-bisphosphate + ACP | cytosol | 2.7.8.-, 2.7.8.7 | acad:UA74_21000 or aeq:AEQU_0638 | -
rxn02128_c: ATP:pantothenate 4'-phosphotransferase | Pantetheine + ATP <-> Phosphopantetheine + ADP + H+ | cytosol | 2.7.1.33, 2.7.1.34 | aeq:AEQU_1615 or aeq:AEQU_1003 | -
rxn32643_c: Pantetheine-Phosphate Adenylyltransferase | Phosphopantetheine + ATP -> PPi + Dephospho-CoA | cytosol | 2.7.7.3 | aeq:AEQU_0937 | -
rxn33067_c: Dephospho-Coa Kinase | ATP + Dephospho-CoA -> ADP + CoA + H+ | cytosol | 2.7.1.24 | aeq:AEQU_0621 | -
rxn02176_c: Dephospho-CoA nucleotidohydrolase | H2O + Dephospho-CoA <-> AMP + 2 H+ + Phosphopantetheine | cytosol | 3.6.1.9 | gma:AciX8_2724 | -
rxn12510_c: ATP:pantothenate 4'-phosphotransferase | ATP + PAN <-> 4-phosphopantothenate + ADP + H+ | cytosol | 2.7.1.33 | aeq:AEQU_1615 or aeq:AEQU_1003 | -
rxn09177_c: (R)-4'-Phosphopantothenate:L-Cysteine Ligase | 4-phosphopantothenate + CTP + L-Cysteine -> PPi + CMP + 2 H+ + (R)-4'-Phosphopantothenoyl-L-cysteine | cytosol | 6.3.2.5 | aeq:AEQU_1861 | -
rxn03047_c: ATP:pantothenate 4'-phosphotransferase | N-Pantothenoylcysteine + ATP <-> (R)-4'-Phosphopantothenoyl-L-cysteine + ADP + H+ | cytosol | 2.7.1.33 | aeq:AEQU_1615 or aeq:AEQU_1003 | -
rxn02341_c: N-[(R)-4'-Phosphopantothenoyl]-L-cysteine carboxy-lyase | (R)-4'-Phosphopantothenoyl-L-cysteine + H+ -> CO2 + Phosphopantetheine | cytosol | 4.1.1.36 | aeq:AEQU_1861 | -